Organism: Croceicoccus naphthovorans. Proteins placed by automatic annotation (unreviewed entries).

Other members. Genes: efp (AB433_06655, A0A0G3XH88)

Pathway: polypeptide chain elongation (protein biosynthesis) in Croceicoccus naphthovorans.
